Phosphate and sulfur in Actinoplanes friuliensis DSM 7358
Subsystem of EMBL GEMs Actinoplanes friuliensis DSM 7358, a genome-scale metabolic model of Actinoplanes friuliensis DSM 7358. It holds 8 reactions and 1 gene.
The model file names no subsystems; reactions are grouped by the subsystem or pathway that their identifiers have in BiGG, VMH, KEGG or MetaCyc, so a group may be only a fragment of its pathway.

reaction | equation | compartment | EC | gene rule | PMID
FMN dependent monooxygenase  ethanesulfonate | O2 + Ethanesulfonate + Flavin mononucleotide reduced => Acetaldehyde + FMN + H+ + H2O + Sulfite | cytosol | - | WP_023363101.1 | -
Sulfite reductase  NADPH2 | 4 H+ + 3 NADPH + Sulfite => 3 H2O + Hydrogen sulfide + 3 NADP+ | cytosol | 1.8.1.2 | - | -
FmnRD dependent monooxygenase  methanesulfonate | Methanesulfonate + O2 + Flavin mononucleotide reduced => Formaldehyde + FMN + H+ + H2O + Sulfite | cytosol | - | WP_023363101.1 | -
FMN dependent monooxygenase  butanesulfonate | O2 + Butanesulfonate + Flavin mononucleotide reduced => Butanal + FMN + H+ + H2O + Sulfite | cytosol | - | WP_023363101.1 | -
FMN dependent monooxygenase  hexanesulfonate | O2 + Flavin mononucleotide reduced + Hexanesulfonate => FMN + H+ + H2O + Sulfite + Hexanal | cytosol | - | WP_023363101.1 | -
FMN dependent monooxygenase  taurine | O2 + Taurine + Flavin mononucleotide reduced => FMN + H+ + H2O + Sulfite + Aminoacetaldehyde | cytosol | - | WP_023363101.1 | -
FMN dependent monooxygenase  sulfoacetate | O2 + Flavin mononucleotide reduced + Sulfoacetate => FMN + Glyoxylate + H+ + H2O + Sulfite | cytosol | - | WP_023363101.1 | -
FMN dependent monooxygenase  isethionate | O2 + Flavin mononucleotide reduced + Isethionate => FMN + Glycolaldehyde + H+ + H2O + Sulfite | cytosol | - | WP_023363101.1 | -